Pathway: Pantothenate and CoA biosynthesis - Opitutus terrae
KEGG pathway ote00770
Organism: Opitutus terrae (Prokaryotes > Bacteria > Verrucomicrobiota > Opitutus)
Derived from the reference map by orthology, which does not show that the pathway is active here.
Class: Metabolism > Metabolism of cofactors and vitamins

## Coenzyme A biosynthesis, pantothenate => CoA (module M00120, complete in this genome)
Step 1: Pantothenate => D-4'-Phosphopantothenate. ATP + Pantothenate <=> ADP + D-4'-Phosphopantothenate (R03018, EC 2.7.1.33). Catalysed by type III pantothenate kinase: Oter_0784.
Step 2: D-4'-Phosphopantothenate => (R)-4'-Phosphopantothenoyl-L-cysteine. CTP + D-4'-Phosphopantothenate + L-Cysteine <=> CMP + Diphosphate + (R)-4'-Phosphopantothenoyl-L-cysteine (R04231, EC 6.3.2.5). Catalysed by phosphopantothenoylcysteine decarboxylase / phosphopantothenate---cysteine ligase: Oter_0782; phosphopantothenate---cysteine ligase (CTP): Oter_0783.
Step 3: (R)-4'-Phosphopantothenoyl-L-cysteine => Pantetheine 4'-phosphate. (R)-4'-Phosphopantothenoyl-L-cysteine <=> Pantetheine 4'-phosphate + CO2 (R03269, EC 4.1.1.36). Catalysed by phosphopantothenoylcysteine decarboxylase / phosphopantothenate---cysteine ligase: Oter_0782.
Step 4: Pantetheine 4'-phosphate <=> Dephospho-CoA. ATP + Pantetheine 4'-phosphate <=> Diphosphate + Dephospho-CoA (R03035, EC 2.7.7.3). Catalysed by pantetheine-phosphate adenylyltransferase: Oter_3642.
Step 5: Dephospho-CoA => CoA. ATP + Dephospho-CoA <=> ADP + CoA (R00130, EC 2.7.1.24). Catalysed by dephospho-CoA kinase: Oter_3081.

## Pantothenate biosynthesis, valine/L-aspartate => pantothenate (module M00119, partly present)
Step 1: L-Valine <=> 3-Methyl-2-oxobutanoic acid. L-Valine + 2-Oxoglutarate <=> 3-Methyl-2-oxobutanoic acid + L-Glutamate (R01214, EC 2.6.1.42). Catalysed by branched-chain amino acid aminotransferase: Oter_2675.
Step 2: 3-Methyl-2-oxobutanoic acid => 2-Dehydropantoate. 5,10-Methylenetetrahydrofolate + 3-Methyl-2-oxobutanoic acid + H2O <=> Tetrahydrofolate + 2-Dehydropantoate (R01226, EC 2.1.2.11). Catalysed by 3-methyl-2-oxobutanoate hydroxymethyltransferase: Oter_0780.
Step 3: 2-Dehydropantoate <=> (R)-Pantoate. (R)-Pantoate + NADP+ <=> 2-Dehydropantoate + NADPH + H+ (R02472, EC 1.1.1.169). Catalysed by 2-dehydropantoate 2-reductase: Oter_4615, Oter_2165.
Step 4: New starting compound: L-Aspartate => beta-Alanine. Reaction R00489. No gene is listed for this step.
Step 5: (R)-Pantoate + beta-Alanine => Pantothenate. ATP + (R)-Pantoate + beta-Alanine <=> AMP + Diphosphate + Pantothenate (R02473, EC 6.3.2.1). Catalysed by pantoate--beta-alanine ligase: Oter_4619, Oter_0781.

## Further reactions
  3-Aminopropanal => beta-Alanine. 3-Aminopropanal + NAD+ + H2O <=> beta-Alanine + NADH + H+ (R00904, EC 1.2.1.3). Catalysed by aldehyde dehydrogenase (NAD+): Oter_1695.
  CoA + Apo-[acyl-carrier protein] => Acyl-carrier protein + Adenosine 3',5'-bisphosphate. CoA + Apo-[acyl-carrier protein] <=> Adenosine 3',5'-bisphosphate + Acyl-carrier protein (R01625, EC 2.7.8.7, 2.7.8.-). Catalysed by holo-[acyl-carrier protein] synthase: Oter_0183; 4'-phosphopantetheinyl transferase: Oter_1964.
  Pyruvate => (S)-2-Acetolactate. (S)-2-Acetolactate + CO2 <=> 2 Pyruvate (R00226, EC 2.2.1.6). Catalysed by acetolactate synthase I/II/III large subunit: Oter_2028, Oter_0158; acetolactate synthase I/III small subunit: Oter_3481, Oter_0157.
  (S)-2-Acetolactate => (R)-2,3-Dihydroxy-3-methylbutanoate. (R)-2,3-Dihydroxy-3-methylbutanoate + NADP+ <=> (S)-2-Acetolactate + NADPH + H+ (R04439, EC 1.1.1.86). Catalysed by ketol-acid reductoisomerase: Oter_3478, Oter_3480.
  (R)-2,3-Dihydroxy-3-methylbutanoate => 3-Methyl-2-oxobutanoic acid. (R)-2,3-Dihydroxy-3-methylbutanoate <=> 3-Methyl-2-oxobutanoic acid + H2O (R04441, EC 4.2.1.9). Catalysed by dihydroxy-acid dehydratase: Oter_3020, Oter_3479.
  Pantetheine => Pantetheine 4'-phosphate. ATP + Pantetheine <=> ADP + Pantetheine 4'-phosphate (R02971, EC 2.7.1.33). Catalysed by type III pantothenate kinase: Oter_0784.
  N-((R)-Pantothenoyl)-L-cysteine => (R)-4'-Phosphopantothenoyl-L-cysteine. ATP + N-((R)-Pantothenoyl)-L-cysteine <=> ADP + (R)-4'-Phosphopantothenoyl-L-cysteine (R04391, EC 2.7.1.33). Catalysed by type III pantothenate kinase: Oter_0784.

## Modules complete in this genome
  Valine/isoleucine biosynthesis, pyruvate => valine / 2-oxobutanoate => isoleucine (M00019)
  Coenzyme A biosynthesis, pantothenate => CoA (M00120)
